5-phospho-alpha-D-ribose 1-diphosphate biosynthesis in Helicobacter heilmannii

Class: Metabolic intermediate biosynthesis. Proteins placed by automatic annotation (unreviewed entries).

Sub-pathway: 5-phospho-alpha-D-ribose 1-diphosphate from D-ribose 5-phosphate (route I)
Step 1 of 1: ribose-phosphate diphosphokinase (EC 2.7.6.1). Genes: prs (HHE01_01270, A0A0K2XIB0)
  D-ribose 5-phosphate + ATP = 5-phospho-alpha-D-ribose 1-diphosphate + AMP + H(+) [RHEA:15609]
